One subsystem of Path2Models BMID000000141072, a genome-scale metabolic model of Podospora anserina (strain S / ATCC MYA-4624 / DSM 980 / FGSC 10383): 26 reactions and 35 genes.
The model assigns no subsystems; reactions are grouped by the KEGG pathway of their KEGG reaction, so a group may be only a fragment of its pathway. Arrows are two-way because the pipeline did not curate directions.

reaction | equation | compartment | EC | gene rule | PMID
oxalosuccinate carboxy-lyase (2-oxoglutarate-forming) | H(+) + oxalatosuccinate(3-) ⇌ CO(2) + 2-oxoglutarate | intracellular | 1.1.1.41, 1.1.1.42, 4.1.1.- | PODANS_4_3040 or PODANS_1_5850 or PODANS_6_2730 | -
R00621 | 2 H(+) + 2-oxoglutarate + Thiamine diphosphate ⇌ CO(2) + 3-Carboxy-1-hydroxypropyl-ThPP | intracellular | 1.2.4.2 | PODANS_6_5560 | -
R03316 | [Dihydrolipoyllysine-residue succinyltransferase] S-succinyldihydrolipoyllysine + Thiamine diphosphate ⇌ 3-Carboxy-1-hydroxypropyl-ThPP + Enzyme N6-(lipoyl)lysine | intracellular | 1.2.4.2 | PODANS_6_5560 | -
R03270 | H(+) + [Dihydrolipoyllysine-residue acetyltransferase] S-acetyldihydrolipoyllysine + Thiamine diphosphate ⇌ 2-Hydroxyethyl-ThPP + Enzyme N6-(lipoyl)lysine | intracellular | 1.2.4.1 | PODANS_1_15800 or PODANS_7_10050 or PODANS_5_4580 or PODANS_3_2310 or PODANS_5_5720 or PODANS_5_5810 | -
pyruvate:thiamin diphosphate acetaldehydetransferase (decarboxylating) | H(+) + H(+) + pyruvate + Thiamine diphosphate ⇌ CO(2) + 2-Hydroxyethyl-ThPP | intracellular | 1.2.4.1, 2.2.1.6, 4.1.1.1 | PODANS_5_4580 or PODANS_5_5720 or PODANS_1_15800 or PODANS_7_10050 or PODANS_3_3200 or PODANS_3_6450 or PODANS_3_2310 or PODANS_5_5810 | -
ATP:oxaloacetate carboxy-lyase (transphosphorylating;phosphoenolpyruvate-forming) | CO(2) + ADP + phosphoenolpyruvate ⇌ ATP + oxaloacetate | intracellular | 4.1.1.49 | PODANS_4_3160 | -
acetyl-CoA:oxaloacetate C-acetyltransferase [(pro-S)-carboxymethyl-forming, ADP-phosphorylating] | CoA + citrate + ATP ⇌ acetyl-CoA(4-) + oxaloacetate + ADP + phosphate | intracellular | 2.3.3.8, 4.1.3.6 | PODANS_3_9290 or PODANS_3_9300 or PODANS_6_10000 or PODANS_4_4230 or PODANS_3_6780 | -
acetyl-CoA:enzyme N6-(dihydrolipoyl)lysine S-acetyltransferase | dihydrolipoylprotein + acetyl-CoA(4-) ⇌ CoA + [Dihydrolipoyllysine-residue acetyltransferase] S-acetyldihydrolipoyllysine | intracellular | 2.3.1.12 | PODANS_3_2310 or PODANS_5_4580 or PODANS_1_15800 or PODANS_7_10050 or PODANS_5_5720 or PODANS_5_5810 | -
acetyl-CoA:oxaloacetate C-acetyltransferase (thioester-hydrolysing) | H2O + acetyl-CoA(4-) + oxaloacetate ⇌ H(+) + CoA + citrate | intracellular | 2.3.3.1, 2.3.3.3, 4.1.3.7 | PODANS_6_10000 or PODANS_4_4230 or PODANS_3_6780 or PODANS_3_9290 or PODANS_3_9300 | -
citrate hydro-lyase (cis-aconitate-forming) | H2O + cis-aconitate(3-) ⇌ citrate | intracellular | 4.2.1.3, 4.2.1.4 | PODANS_2_12390 or PODANS_5_5970 | -
pyruvate:ferredoxin 2-oxidoreductase (CoA-acetylating) | H(+) + CO(2) + reduced ferredoxin + acetyl-CoA(4-) ⇌ CoA + oxidized ferredoxin + pyruvate | intracellular | 1.2.7.-, 1.2.7.1 | PODANS_1_15800 or PODANS_7_10050 or PODANS_3_2310 or PODANS_5_5810 | -
2-oxoglutarate:ferredoxin oxidoreductase (decarboxylating) | 2 H(+) + CO(2) + 2 reduced ferredoxin + succinyl-CoA(5-) ⇌ CoA + 2 oxidized ferredoxin + 2-oxoglutarate | intracellular | 1.2.7.3 | PODANS_6_5560 or PODANS_5_5370 or PODANS_5_5810 | -
Isocitrate:NAD+ oxidoreductase (decarboxylating) | NAD(+) + isocitrate(3-) ⇌ NADH(2-) + CO(2) + 2-oxoglutarate | intracellular | 1.1.1.286, 1.1.1.41 | PODANS_1_5850 or PODANS_6_2730 or PODANS_4_3040 | -
GTP:oxaloacetate carboxy-lyase (adding GTP;phosphoenolpyruvate-forming) | H(+) + oxaloacetate + GTP ⇌ CO(2) + GDP(2-) + phosphoenolpyruvate | intracellular | 4.1.1.32 | PODANS_4_3160 | -
ITP:oxaloacetate carboxy-lyase (adding ITP; phosphoenolpyruvate-forming) | H(+) + CO(2) + phosphoenolpyruvate + IDP ⇌ ITP(3-) + oxaloacetate | intracellular | 4.1.1.32, 4.1.1.49 | PODANS_4_3160 | -
Succinate:CoA ligase (IDP-forming) | H(+) + phosphate + IDP + succinyl-CoA(5-) ⇌ CoA + succinate(2-) + ITP(3-) | intracellular | 6.2.1.4 | PODANS_1_12650 or PODANS_3_7700 or PODANS_2_4710 | -
Succinate:CoA ligase (ADP-forming) | ADP + phosphate + succinyl-CoA(5-) ⇌ CoA + succinate(2-) + ATP | intracellular | 6.2.1.4, 6.2.1.5 | PODANS_1_12650 or PODANS_3_7700 or PODANS_2_4710 | -
Succinate:CoA ligase (GDP-forming) | H(+) + CoA + succinate(2-) + GTP ⇌ GDP(2-) + phosphate + succinyl-CoA(5-) | intracellular | 6.2.1.4 | PODANS_1_12650 or PODANS_3_7700 or PODANS_2_4710 | -
succinyl-CoA:enzyme N6-(dihydrolipoyl)lysine S-succinyltransferase | dihydrolipoylprotein + succinyl-CoA(5-) ⇌ CoA + [Dihydrolipoyllysine-residue succinyltransferase] S-succinyldihydrolipoyllysine | intracellular | 2.3.1.61 | PODANS_5_5370 or PODANS_6_5560 or PODANS_5_5810 | -
Succinate:ubiquinone oxidoreductase | succinate(2-) + Ubiquinone ⇌ Ubiquinol + fumarate(2-) | intracellular | 1.3.5.1 | PODANS_1_3300 or PODANS_1_8920 or PODANS_1_9290 or PODANS_2_7010 | -
(S)-malate hydro-lyase (fumarate-forming) | H2O + fumarate(2-) ⇌ (S)-malate | intracellular | 4.2.1.2 | PODANS_1_19320 | -
(S)-malate:NAD+ oxidoreductase | H(+) + NADH(2-) + oxaloacetate ⇌ NAD(+) + (S)-malate | intracellular | 1.1.1.299, 1.1.1.37, 1.1.1.38 | PODANS_7_10620 or PODANS_3_2600 | -
enzyme N6-(dihydrolipoyl)lysine:NAD+ oxidoreductase | H(+) + NADH(2-) + Enzyme N6-(lipoyl)lysine ⇌ dihydrolipoylprotein + NAD(+) | intracellular | 1.8.1.4 | PODANS_5_5810 or PODANS_6_5560 or PODANS_5_5370 or PODANS_1_13390 or PODANS_4_8840 or PODANS_4_6250 or PODANS_5_4580 or PODANS_1_15800 or PODANS_7_10050 or PODANS_3_2310 or PODANS_5_5720 | -
Pyruvate:carbon-dioxide ligase (ADP-forming) | pyruvate + ATP + bicarbonate ⇌ H(+) + oxaloacetate + ADP + phosphate | intracellular | 6.4.1.1 | PODANS_1_8330 | -
Isocitrate:NADP+ oxidoreductase | H(+) + oxalatosuccinate(3-) + NADPH ⇌ NADP(+) + isocitrate(3-) | intracellular | 1.1.1.42 | PODANS_4_3040 or PODANS_1_5850 or PODANS_6_2730 | -
isocitrate hydro-lyase (cis-aconitate-forming) | H2O + cis-aconitate(3-) ⇌ isocitrate(3-) | intracellular | 4.2.1.3 | PODANS_2_12390 or PODANS_5_5970 | -

Subsystem: Citrate cycle (TCA cycle)